Achn226291 targets (part 2 of 2)
Actinidia chinensis, PlantRegMap

Method: promoter scan with the factor's binding motif, no further support

Genes with the motif in their promoter, continued:
Achn197361, Achn197381, Achn197501, Achn197581, Achn197611, Achn197621, Achn197751, Achn197891, Achn198101, Achn198121, Achn198191, Achn198451, Achn198741, Achn198761, Achn198771, Achn198791, Achn198891, Achn198951, Achn198991, Achn199041, Achn199111, Achn199121, Achn199141, Achn199281, Achn199411,
Achn199421, Achn199431, Achn199621, Achn199701, Achn199891, Achn200071, Achn200131, Achn200151, Achn200271, Achn200311, Achn200371, Achn200451, Achn200521, Achn200591, Achn200661, Achn200711, Achn200741, Achn200951, Achn201071, Achn201121, Achn201151, Achn201271, Achn201331, Achn201461, Achn201471,
Achn201551, Achn201771, Achn201901, Achn201991, Achn202021, Achn202161, Achn202251, Achn202451, Achn202531, Achn202571, Achn202591, Achn202621, Achn202671, Achn202691, Achn202941, Achn203041, Achn203071, Achn203081, Achn203221, Achn203301, Achn203321, Achn203451, Achn203561, Achn203821, Achn203851,
Achn204051, Achn204141, Achn204171, Achn204181, Achn204341, Achn204381, Achn204461, Achn204471, Achn204511, Achn204641, Achn204651, Achn204681, Achn204691, Achn204761, Achn204941, Achn205151, Achn205211, Achn205431, Achn205461, Achn205501, Achn205631, Achn205671, Achn205681, Achn205771, Achn205801,
Achn205811, Achn205831, Achn206121, Achn206131, Achn206161, Achn206301, Achn206341, Achn206441, Achn206541, Achn206931, Achn207031, Achn207151, Achn207261, Achn207291, Achn207681, Achn207771, Achn207811, Achn207861, Achn207951, Achn208011, Achn208041, Achn208101, Achn208231, Achn208241, Achn208391,
Achn208411, Achn208441, Achn208461, Achn208511, Achn208531, Achn208561, Achn208651, Achn208821, Achn209051, Achn209191, Achn209211, Achn209371, Achn209451, Achn209571, Achn209821, Achn209871, Achn209881, Achn209911, Achn209951, Achn210091, Achn210231, Achn210331, Achn210411, Achn210561, Achn210671,
Achn211031, Achn211131, Achn211161, Achn211181, Achn211201, Achn211251, Achn211321, Achn211571, Achn211701, Achn211731, Achn211791, Achn211841, Achn211901, Achn211911, Achn211991, Achn212051, Achn212081, Achn212201, Achn212231, Achn212391, Achn212431, Achn212601, Achn212671, Achn212721, Achn212951,
Achn212991, Achn213031, Achn213161, Achn213251, Achn213371, Achn213381, Achn213571, Achn213731, Achn213831, Achn213891, Achn213951, Achn214021, Achn214101, Achn214151, Achn214171, Achn214381, Achn214601, Achn214611, Achn214801, Achn214881, Achn215161, Achn215231, Achn215301, Achn215621, Achn215691,
Achn215701, Achn215811, Achn215831, Achn215841, Achn215911, Achn216061, Achn216341, Achn216361, Achn216411, Achn216541, Achn216561, Achn216621, Achn216801, Achn216881, Achn216931, Achn216951, Achn217211, Achn217311, Achn217651, Achn217781, Achn217921, Achn218081, Achn218391, Achn218811, Achn218831,
Achn218911, Achn219031, Achn219151, Achn219161, Achn219281, Achn219511, Achn219761, Achn220031, Achn220101, Achn220221, Achn220381, Achn220651, Achn220751, Achn220931, Achn221071, Achn221141, Achn221161, Achn221271, Achn221311, Achn221531, Achn221631, Achn221831, Achn222051, Achn222061, Achn222371,
Achn222441, Achn222531, Achn222601, Achn222741, Achn222921, Achn222941, Achn223051, Achn223171, Achn223191, Achn223551, Achn223661, Achn223741, Achn223831, Achn223891, Achn224151, Achn224181, Achn224211, Achn224331, Achn224481, Achn224501, Achn224581, Achn224651, Achn224661, Achn224681, Achn224801,
Achn224921, Achn224991, Achn225051, Achn225071, Achn225261, Achn225411, Achn225441, Achn225461, Achn225631, Achn225681, Achn225891, Achn226121, Achn226251, Achn226331, Achn226471, Achn226551, Achn226641, Achn226781, Achn226851, Achn226871, Achn226881, Achn226891, Achn226911, Achn226951, Achn227131,
Achn227271, Achn227291, Achn227361, Achn227391, Achn227421, Achn227611, Achn227761, Achn227891, Achn228091, Achn228311, Achn228531, Achn228591, Achn228601, Achn228611, Achn228641, Achn228891, Achn229011, Achn229041, Achn229151, Achn229191, Achn229291, Achn229481, Achn229951, Achn230231, Achn230441,
Achn230451, Achn230541, Achn230931, Achn230941, Achn230961, Achn231061, Achn231301, Achn231431, Achn231441, Achn231451, Achn231471, Achn231481, Achn231581, Achn231611, Achn231641, Achn231691, Achn231891, Achn231921, Achn232121, Achn232301, Achn232321, Achn232441, Achn232511, Achn232551, Achn232581,
Achn232621, Achn232641, Achn232651, Achn232681, Achn232711, Achn232821, Achn232871, Achn232881, Achn232941, Achn233101, Achn233121, Achn233211, Achn233301, Achn233341, Achn233611, Achn233731, Achn233791, Achn233821, Achn233871, Achn233941, Achn234051, Achn234101, Achn234191, Achn234291, Achn234371,
Achn234411, Achn234431, Achn234451, Achn234561, Achn234651, Achn234711, Achn234861, Achn234951, Achn234961, Achn235071, Achn235281, Achn235301, Achn235461, Achn235491, Achn235511, Achn235831, Achn236091, Achn236191, Achn236221, Achn236351, Achn236411, Achn236681, Achn236711, Achn236841, Achn236851,
Achn236931, Achn236941, Achn236991, Achn237021, Achn237071, Achn237101, Achn237331, Achn237491, Achn237571, Achn237601, Achn237981, Achn238341, Achn238461, Achn238481, Achn238611, Achn239021, Achn239031, Achn239261, Achn239481, Achn239651, Achn239891, Achn239921, Achn239961, Achn240171, Achn240341,
Achn240381, Achn240441, Achn240631, Achn240711, Achn241041, Achn241101, Achn241241, Achn241511, Achn241551, Achn241701, Achn241811, Achn241851, Achn242091, Achn242161, Achn242251, Achn242281, Achn242311, Achn242361, Achn242541, Achn242871, Achn242931, Achn242991, Achn243001, Achn243021, Achn243051,
Achn243071, Achn243271, Achn243331, Achn243361, Achn243471, Achn243711, Achn243861, Achn244071, Achn244111, Achn244181, Achn244191, Achn244331, Achn244421, Achn244431, Achn244531, Achn244971, Achn245001, Achn245041, Achn245141, Achn245221, Achn245241, Achn245271, Achn245351, Achn245561, Achn245571,
Achn245821, Achn245841, Achn246091, Achn246341, Achn246471, Achn246531, Achn246571, Achn246611, Achn246911, Achn247071, Achn247131, Achn247141, Achn247191, Achn247211, Achn247231, Achn247361, Achn247491, Achn247501, Achn247531, Achn247671, Achn247861, Achn247891, Achn247961, Achn247991, Achn248091,
Achn248151, Achn248241, Achn248261, Achn248271, Achn248301, Achn248311, Achn248511, Achn248561, Achn248851, Achn248941, Achn248951, Achn249021, Achn249161, Achn249231, Achn249351, Achn249461, Achn249471, Achn249591, Achn249641, Achn249721, Achn249791, Achn249831, Achn250081, Achn250111, Achn250161,
Achn250281, Achn250411, Achn250581, Achn250591, Achn250731, Achn250851, Achn250921, Achn250931, Achn250961, Achn251001, Achn251221, Achn251291, Achn251451, Achn251571, Achn251671, Achn251831, Achn251881, Achn252141, Achn252291, Achn252301, Achn252391, Achn252431, Achn252451, Achn252521, Achn252721,
Achn252751, Achn252771, Achn252831, Achn252931, Achn253061, Achn253171, Achn253241, Achn253451, Achn253641, Achn253791, Achn254171, Achn254301, Achn254331, Achn254461, Achn254781, Achn254911, Achn255021, Achn255141, Achn255181, Achn255311, Achn255361, Achn255401, Achn255571, Achn255591, Achn255671,
Achn255851, Achn255911, Achn256001, Achn256071, Achn256241, Achn256301, Achn256331, Achn256371, Achn256411, Achn256421, Achn256451, Achn256571, Achn256621, Achn256671, Achn256681, Achn256691, Achn256731, Achn256741, Achn256771, Achn256791, Achn256841, Achn257051, Achn257121, Achn257141, Achn257191,
Achn257271, Achn257391, Achn257501, Achn257721, Achn257741, Achn257781, Achn257811, Achn257841, Achn257921, Achn258011, Achn258081, Achn258301, Achn258321, Achn258371, Achn258421, Achn258461, Achn258511, Achn258671, Achn258921, Achn258971, Achn259101, Achn259201, Achn259221, Achn259371, Achn259421,
Achn259481, Achn259601, Achn259631, Achn259641, Achn259661, Achn259691, Achn259821, Achn259901, Achn259961, Achn260251, Achn260261, Achn260481, Achn260601, Achn261041, Achn261061, Achn261071, Achn261091, Achn261291, Achn261301, Achn261451, Achn261541, Achn261551, Achn261791, Achn261911, Achn261941,
Achn261981, Achn262201, Achn262321, Achn262421, Achn262601, Achn262741, Achn262771, Achn263131, Achn263571, Achn263861, Achn263891, Achn263961, Achn264091, Achn264181, Achn264311, Achn264441, Achn264451, Achn264541, Achn264851, Achn264881, Achn264961, Achn265071, Achn265101, Achn265301, Achn265311,
Achn265331, Achn265341, Achn265411, Achn265581, Achn265621, Achn265651, Achn265791, Achn265811, Achn265911, Achn266041, Achn266081, Achn266091, Achn266121, Achn266171, Achn266291, Achn266361, Achn266381, Achn266631, Achn266641, Achn266651, Achn266841, Achn266871, Achn266991, Achn267051, Achn267101,
Achn267241, Achn267281, Achn267311, Achn267371, Achn267481, Achn267511, Achn267611, Achn267641, Achn267711, Achn267751, Achn267841, Achn267981, Achn268051, Achn268161, Achn268361, Achn268371, Achn268491, Achn268531, Achn268611, Achn268681, Achn268761, Achn268931, Achn269191, Achn269211, Achn269261,
Achn269401, Achn269421, Achn269441, Achn269461, Achn269571, Achn269671, Achn269711, Achn269931, Achn270101, Achn270211, Achn270241, Achn270551, Achn270671, Achn270701, Achn270721, Achn270731, Achn271161, Achn271311, Achn271321, Achn271371, Achn271431, Achn271581, Achn271651, Achn271781, Achn271891,
Achn271911, Achn271941, Achn271951, Achn272091, Achn272561, Achn272701, Achn272831, Achn273091, Achn273171, Achn273231, Achn273281, Achn273371, Achn273431, Achn273631, Achn273671, Achn273801, Achn273951, Achn274111, Achn274161, Achn274381, Achn274681, Achn274731, Achn274841, Achn275091, Achn275361,
Achn275461, Achn275501, Achn275661, Achn276271, Achn276441, Achn276531, Achn276601, Achn276741, Achn276891, Achn277161, Achn277181, Achn277301, Achn277311, Achn277391, Achn277531, Achn277701, Achn277951, Achn278051, Achn278101, Achn278571, Achn278681, Achn278961, Achn279211, Achn279371, Achn279381,
Achn279391, Achn279431, Achn279491, Achn279551, Achn279601, Achn279651, Achn279681, Achn279741, Achn279811, Achn279831, Achn280031, Achn280081, Achn280221, Achn280291, Achn280401, Achn280441, Achn280501, Achn280561, Achn280631, Achn280661, Achn280761, Achn280791, Achn280801, Achn280991, Achn281271,
Achn281431, Achn281441, Achn281551, Achn281631, Achn281791, Achn281991, Achn282071, Achn282161, Achn282211, Achn282701, Achn282721, Achn282731, Achn282771, Achn282841, Achn282871, Achn282941, Achn283191, Achn283231, Achn283241, Achn283321, Achn283341, Achn283401, Achn283521, Achn283611, Achn283721,
Achn283791, Achn283941, Achn283961, Achn284081, Achn284091, Achn284101, Achn284111, Achn284131, Achn284291, Achn284371, Achn284421, Achn284481, Achn284511, Achn284691, Achn284721, Achn284751, Achn284871, Achn285001, Achn285371, Achn285641, Achn285761, Achn285871, Achn286061, Achn286321, Achn286611,
Achn286661, Achn286681, Achn286741, Achn286821, Achn286831, Achn286861, Achn286911, Achn287001, Achn287041, Achn287301, Achn287331, Achn287441, Achn287461, Achn287571, Achn287591, Achn287761, Achn287861, Achn288111, Achn288291, Achn288331, Achn288471, Achn288501, Achn288591, Achn288731, Achn288741,
Achn288871, Achn289041, Achn289481, Achn289591, Achn289631, Achn289861, Achn289951, Achn290251, Achn290321, Achn290391, Achn290811, Achn290951, Achn291001, Achn291401, Achn291601, Achn291631, Achn291651, Achn291711, Achn291761, Achn291791, Achn291841, Achn291911, Achn292081, Achn292111, Achn292161,
Achn292181, Achn292311, Achn292361, Achn292461, Achn292561, Achn292631, Achn292891, Achn292921, Achn293061, Achn293131, Achn293261, Achn293411, Achn293531, Achn293691, Achn293751, Achn293781, Achn293881, Achn294041, Achn294091, Achn294171, Achn294281, Achn294311, Achn294331, Achn294351, Achn294451,
Achn294551, Achn294601, Achn294681, Achn294951, Achn295011, Achn295061, Achn295071, Achn295081, Achn295311, Achn295341, Achn295361, Achn295661, Achn295861, Achn295981, Achn296641, Achn296801, Achn296891, Achn297041, Achn297081, Achn297121, Achn297351, Achn297491, Achn297751, Achn297881, Achn297901,
Achn298001, Achn298211, Achn298311, Achn298511, Achn298661, Achn298761, Achn298791, Achn298811, Achn298821, Achn298871, Achn298901, Achn298931, Achn298941, Achn299131, Achn299211, Achn299221, Achn299531, Achn299611, Achn299621, Achn299671, Achn299681, Achn299721, Achn299821, Achn299881, Achn299911,
Achn299931, Achn299961, Achn300041, Achn300091, Achn300221, Achn300231, Achn300301, Achn300371, Achn300421, Achn300451, Achn300471, Achn300661, Achn300871, Achn300891, Achn301171, Achn301271, Achn301401, Achn301621, Achn301821, Achn301861, Achn302081, Achn302341, Achn302431, Achn302441, Achn302451,
Achn302561, Achn302641, Achn302681, Achn302721, Achn302751, Achn303031, Achn303161, Achn303331, Achn303421, Achn303511, Achn303551, Achn303591, Achn303621, Achn303651, Achn303721, Achn303741, Achn303981, Achn304381, Achn304391, Achn304451, Achn304571, Achn304841, Achn304971, Achn305021, Achn305061,
Achn305151, Achn305161, Achn305271, Achn305341, Achn305431, Achn305531, Achn305651, Achn305721, Achn305891, Achn305921, Achn306061, Achn306111, Achn306221, Achn306751, Achn306761, Achn306881, Achn306921, Achn306931, Achn307011, Achn307141, Achn307151, Achn307161, Achn307211, Achn307311, Achn307321,
Achn307351, Achn307431, Achn307891, Achn307911, Achn307961, Achn307981, Achn308201, Achn308381, Achn308401, Achn308791, Achn308881, Achn308951, Achn309191, Achn309261, Achn309291, Achn309311, Achn309481, Achn309511, Achn309551, Achn309771, Achn309781, Achn309821, Achn309961, Achn310031, Achn310111,
Achn310141, Achn310271, Achn310511, Achn310701, Achn310851, Achn310901, Achn310951, Achn310971, Achn311161, Achn311441, Achn311461, Achn311591, Achn311691, Achn311851, Achn311861, Achn311891, Achn311931, Achn311991, Achn312031, Achn312121, Achn312151, Achn312211, Achn312241, Achn312251, Achn312311,
Achn312411, Achn312581, Achn312851, Achn312901, Achn312921, Achn313081, Achn313171, Achn313181, Achn313191, Achn313271, Achn313311, Achn313401, Achn313451, Achn313511, Achn313581, Achn313601, Achn313691, Achn313851, Achn313901, Achn313981, Achn314001, Achn314011, Achn314071, Achn314101, Achn314151,
Achn314381, Achn314441, Achn314491, Achn314501, Achn314511, Achn314571, Achn314891, Achn314961, Achn315101, Achn315341, Achn315691, Achn315791, Achn315841, Achn315891, Achn315971, Achn315991, Achn316121, Achn316291, Achn316311, Achn316331, Achn316341, Achn316461, Achn316511, Achn316871, Achn316961,
Achn316971, Achn317131, Achn317161, Achn317181, Achn317421, Achn317521, Achn317551, Achn317651, Achn317741, Achn317951, Achn318001, Achn318061, Achn318081, Achn318181, Achn318251, Achn318281, Achn318331, Achn318411, Achn318511, Achn318601, Achn318781, Achn318801, Achn318951, Achn319011, Achn319041,
Achn319181, Achn319351, Achn319391, Achn319451, Achn319531, Achn319541, Achn319571, Achn319581, Achn319671, Achn319761, Achn319991, Achn320231, Achn320391, Achn320611, Achn320691, Achn320831, Achn320881, Achn320891, Achn321111, Achn321231, Achn321261, Achn321441, Achn321451, Achn321551, Achn321671,
Achn321861, Achn321941, Achn322121, Achn322301, Achn322341, Achn322441, Achn322481, Achn322761, Achn322771, Achn322781, Achn322841, Achn323031, Achn323221, Achn323241, Achn323531, Achn323541, Achn323731, Achn323761, Achn323811, Achn323891, Achn323981, Achn323991, Achn324521, Achn324821, Achn325031,
Achn325211, Achn325341, Achn325741, Achn325851, Achn326151, Achn326211, Achn326951, Achn326961, Achn327011, Achn327061, Achn327141, Achn327251, Achn327301, Achn327511, Achn327571, Achn327601, Achn327821, Achn327971, Achn328151, Achn328481, Achn328491, Achn328501, Achn328581, Achn328591, Achn328981,
Achn329001, Achn329091, Achn329241, Achn329251, Achn329281, Achn329321, Achn329411, Achn329421, Achn329431, Achn329491, Achn329511, Achn329621, Achn329651, Achn329701, Achn329711, Achn329731, Achn329801, Achn329811, Achn329971, Achn330141, Achn330331, Achn330471, Achn330501, Achn330531, Achn330571,
Achn330581, Achn330651, Achn330721, Achn330761, Achn330771, Achn330811, Achn330831, Achn330891, Achn330911, Achn330921, Achn330931, Achn331011, Achn331031, Achn331091, Achn331101, Achn331431, Achn331451, Achn331561, Achn331801, Achn331891, Achn331921, Achn331961, Achn332031, Achn332151, Achn332271,
Achn332391, Achn332581, Achn332721, Achn332731, Achn332921, Achn332941, Achn333131, Achn333221, Achn333261, Achn333311, Achn333411, Achn333481, Achn333551, Achn333571, Achn333751, Achn333931, Achn333941, Achn333971, Achn334041, Achn334051, Achn334141, Achn334151, Achn334351, Achn334511, Achn334621,
Achn334631, Achn334771, Achn335071, Achn335231, Achn335271, Achn335311, Achn335541, Achn335641, Achn335841, Achn335991, Achn336001, Achn336071, Achn336131, Achn336181, Achn336191, Achn336211, Achn336391, Achn336571, Achn336601, Achn336641, Achn336671, Achn336721, Achn336791, Achn336821, Achn336851,
Achn336921, Achn336971, Achn337091, Achn337171, Achn337191, Achn337211, Achn337231, Achn337251, Achn337351, Achn337421, Achn337471, Achn337491, Achn337581, Achn337711, Achn337751, Achn337771, Achn337781, Achn337901, Achn337991, Achn338151, Achn338491, Achn338511, Achn338601, Achn338611, Achn338621,
Achn338691, Achn338781, Achn338931, Achn338961, Achn338991, Achn339051, Achn339431, Achn339471, Achn339501, Achn339541, Achn339561, Achn339671, Achn339711, Achn339831, Achn339861, Achn340001, Achn340211, Achn340291, Achn340581, Achn340601, Achn340621, Achn340661, Achn340681, Achn340691, Achn340711,
Achn340961, Achn341191, Achn341221, Achn341251, Achn341301, Achn341361, Achn341371, Achn341451, Achn341541, Achn341571, Achn341751, Achn341841, Achn341951, Achn342021, Achn342101, Achn342131, Achn342321, Achn342431, Achn342771, Achn342971, Achn342981, Achn343071, Achn343121, Achn343131, Achn343321,
Achn343611, Achn343721, Achn343761, Achn343961, Achn344001, Achn344031, Achn344101, Achn344171, Achn344201, Achn344221, Achn344231, Achn344361, Achn344371, Achn344511, Achn344561, Achn344711, Achn344721, Achn344731, Achn344761, Achn344771, Achn344781, Achn344801, Achn344841, Achn344871, Achn344901,
Achn344931, Achn345021, Achn345041, Achn345091, Achn345201, Achn345371, Achn345431, Achn345461, Achn345491, Achn345711, Achn345751, Achn345761, Achn345991, Achn346001, Achn346051, Achn346111, Achn346141, Achn346181, Achn346321, Achn346351, Achn346361, Achn346431, Achn346601, Achn346651, Achn346761,
Achn346771, Achn346801, Achn346861, Achn346921, Achn347061, Achn347071, Achn347081, Achn347111, Achn347201, Achn347401, Achn347581, Achn347591, Achn347671, Achn347691, Achn347701, Achn347751, Achn347791, Achn347801, Achn347891, Achn347931, Achn348181, Achn348271, Achn348381, Achn348431, Achn348561,
Achn348651, Achn348691, Achn348721, Achn348761, Achn348871, Achn348951, Achn348961, Achn349261, Achn349281, Achn349461, Achn349551, Achn349621, Achn349631, Achn349901, Achn350111, Achn350201, Achn350431, Achn350461, Achn350481, Achn350531, Achn350541, Achn350651, Achn351191, Achn351251, Achn351301,
Achn351321, Achn351521, Achn351541, Achn351561, Achn351931, Achn351951, Achn351991, Achn352021, Achn352121, Achn352131, Achn352361, Achn352471, Achn352621, Achn352731, Achn352861, Achn352871, Achn352951, Achn353101, Achn353311, Achn353411, Achn353511, Achn353561, Achn353651, Achn353961, Achn353991,
Achn354301, Achn354351, Achn354391, Achn354531, Achn354571, Achn354591, Achn354671, Achn354731, Achn354831, Achn354851, Achn354901, Achn354991, Achn355031, Achn355061, Achn355311, Achn355361, Achn355381, Achn355391, Achn355401, Achn355441, Achn355451, Achn355471, Achn355531, Achn355601, Achn355801,
Achn355821, Achn355841, Achn356121, Achn356151, Achn356191, Achn356201, Achn356321, Achn356331, Achn356411, Achn356421, Achn356461, Achn356581, Achn356731, Achn356851, Achn356941, Achn356961, Achn357021, Achn357171, Achn357281, Achn357301, Achn357621, Achn357651, Achn357681, Achn357721, Achn357741,
Achn357781, Achn357811, Achn357851, Achn358021, Achn358091, Achn358131, Achn358141, Achn358501, Achn358541, Achn358571, Achn358641, Achn358791, Achn358861, Achn358901, Achn359361, Achn359531, Achn359551, Achn359631, Achn359661, Achn360011, Achn360191, Achn360211, Achn360221, Achn360321, Achn360381,
Achn360641, Achn360661, Achn360711, Achn360791, Achn360841, Achn360861, Achn361111, Achn361241, Achn361531, Achn361591, Achn361771, Achn361811, Achn361851, Achn361891, Achn361961, Achn362011, Achn362271, Achn362291, Achn362321, Achn362401, Achn362521, Achn362581, Achn362611, Achn362631, Achn362661,
Achn362711, Achn362751, Achn362771, Achn362861, Achn362901, Achn362941, Achn362951, Achn362961, Achn362971, Achn363001, Achn363131, Achn363141, Achn363201, Achn363231, Achn363371, Achn363411, Achn363441, Achn363501, Achn363551, Achn363561, Achn363581, Achn363621, Achn363651, Achn363701, Achn363771,
Achn364021, Achn364491, Achn364521, Achn364781, Achn364901, Achn364981, Achn365041, Achn365051, Achn365081, Achn365111, Achn365131, Achn365151, Achn365201, Achn365511, Achn365521, Achn365561, Achn365601, Achn365621, Achn365631, Achn365781, Achn365811, Achn365821, Achn365831, Achn366011, Achn366081,
Achn366101, Achn366121, Achn366171, Achn366421, Achn366481, Achn366501, Achn366651, Achn366701, Achn367041, Achn367361, Achn367541, Achn367601, Achn367611, Achn367621, Achn367661, Achn367671, Achn367791, Achn367961, Achn368091, Achn368201, Achn368641, Achn368751, Achn368771, Achn368801, Achn369101,
Achn369161, Achn369251, Achn369331, Achn369361, Achn369421, Achn369491, Achn369511, Achn369611, Achn369631, Achn369681, Achn369781, Achn369831, Achn370041, Achn370061, Achn370221, Achn370261, Achn370271, Achn370291, Achn370431, Achn370701, Achn370741, Achn370791, Achn371071, Achn371081, Achn371171,
Achn371271, Achn371291, Achn371301, Achn371381, Achn371561, Achn371661, Achn371761, Achn371841, Achn372031, Achn372151, Achn372291, Achn372351, Achn372461, Achn372471, Achn372701, Achn372731, Achn372881, Achn373101, Achn373161, Achn373491, Achn373591, Achn373661, Achn373731, Achn373751, Achn373781,
Achn373831, Achn373851, Achn373891, Achn373991, Achn374221, Achn374261, Achn374271, Achn374281, Achn374371, Achn374411, Achn374441, Achn374461, Achn374531, Achn374641, Achn374671, Achn374781, Achn374801, Achn374941, Achn375041, Achn375131, Achn375411, Achn375431, Achn375511, Achn375561, Achn375621,
Achn375731, Achn375791, Achn375801, Achn376001, Achn376031, Achn376041, Achn376061, Achn376091, Achn376321, Achn376421, Achn376531, Achn376931, Achn376991, Achn377041, Achn377141, Achn377231, Achn377311, Achn377401, Achn377411, Achn377421, Achn377431, Achn377661, Achn377671, Achn377771, Achn377911,
Achn377921, Achn378121, Achn378171, Achn378201, Achn378241, Achn378301, Achn378351, Achn378371, Achn378601, Achn378691, Achn378831, Achn378911, Achn379001, Achn379071, Achn379091, Achn379381, Achn379391, Achn379401, Achn379421, Achn379451, Achn379461, Achn379481, Achn379491, Achn379561, Achn379591,
Achn379641, Achn379681, Achn379771, Achn379781, Achn379951, Achn380001, Achn380021, Achn380081, Achn380091, Achn380221, Achn380531, Achn380581, Achn380621, Achn380851, Achn380891, Achn381071, Achn381151, Achn381291, Achn381501, Achn381711, Achn381871, Achn381901, Achn382061, Achn382071, Achn382131,
Achn382531, Achn382861, Achn382961, Achn383031, Achn383061, Achn383281, Achn383301, Achn383441, Achn383491, Achn383501, Achn383611, Achn383671, Achn383691, Achn383751, Achn383941, Achn383951, Achn384111, Achn384171, Achn384191, Achn384211, Achn384351, Achn384381, Achn384451, Achn384531, Achn384691,
Achn384801, Achn384921, Achn384971, Achn384991, Achn385151, Achn385181, Achn385261, Achn385361, Achn385391, Achn385421, Achn385581, Achn385651, Achn385741, Achn385891, Achn385941, Achn386051, Achn386251, Achn386321, Achn386441, Achn386511, Achn386591, Achn386731, Achn386801, Achn386871, Achn386911,
Achn387151, Achn387161, Achn387201, Achn387251, Achn387291, Achn387651, Achn387721, Achn387751, Achn387771, Achn387901, Achn387941, Achn387951, Achn388071, Achn388091, Achn388131, Achn388411, Achn388681, Achn388971, Achn388981, Achn388991, Achn389041, Achn389051, Achn389101, Achn389341, Achn389401,
Achn389501, Achn389571, Achn389711, Achn389851, Achn389911, Achn390121, Achn390151, Achn390361, Achn390891, Achn390931, Achn390971, Achn391121, Achn391131, Achn391141
